Ascorbate and aldarate metabolism - Rhodoferax sp. WC2427
KEGG pathway rhof00053
Organism: Rhodoferax sp. WC2427 (Prokaryotes > Bacteria > Betaproteobacteria > Rhodoferax)
The steps and any description are KEGG's general ones. This genome's genes are matched to them by orthology.
Class: Metabolism > Carbohydrate metabolism

Reactions:
L-Gulonate <=> L-Gulono-1,4-lactone. L-Gulono-1,4-lactone + H2O <=> L-Gulonate (R02933, EC 3.1.1.17). Catalysed by gluconolactonase: AB3G31_05380.
UDP-glucuronate <=> UDP-D-galacturonate (R01385, EC 5.1.3.6). Catalysed by UDP-glucuronate 4-epimerase: AB3G31_05920.
L-Galactose => L-Galactono-1,4-lactone. L-Galactose + NAD+ <=> L-Galactono-1,4-lactone + NADH + H+ (R07675, EC 1.1.1.122). Catalysed by D-threo-aldose 1-dehydrogenase: AB3G31_13340.
D-Glucarate <=> 5-Dehydro-4-deoxy-D-glucarate. D-Glucarate <=> 5-Dehydro-4-deoxy-D-glucarate + H2O (R02752, EC 4.2.1.40). Catalysed by glucarate dehydratase: gudD (AB3G31_01020), gudD (AB3G31_10025).
5-Dehydro-4-deoxy-D-glucarate <=> 2,5-Dioxopentanoate. 5-Dehydro-4-deoxy-D-glucarate <=> 2,5-Dioxopentanoate + H2O + CO2 (R02279, EC 4.2.1.41). Catalysed by 5-dehydro-4-deoxyglucarate dehydratase: kdgD (AB3G31_05850).
5-Dehydro-4-deoxy-D-glucarate <=> 2-Hydroxy-3-oxopropanoate + Pyruvate. 5-Dehydro-4-deoxy-D-glucarate <=> Pyruvate + 2-Hydroxy-3-oxopropanoate (R02754, EC 4.1.2.20). Catalysed by 2-dehydro-3-deoxyglucarate aldolase: AB3G31_10735, AB3G31_16015.
2-Hydroxy-3-oxopropanoate + Pyruvate <=> 2-Dehydro-3-deoxy-D-glucarate (R03277, EC 4.1.2.20). Catalysed by 2-dehydro-3-deoxyglucarate aldolase: AB3G31_10735, AB3G31_16015.
D-Glucarate <=> 2-Dehydro-3-deoxy-D-glucarate. D-Glucarate <=> 2-Dehydro-3-deoxy-D-glucarate + H2O (R08056, EC 4.2.1.40). Catalysed by glucarate dehydratase: gudD.
L-Lyxonate => 2-Dehydro-3-deoxy-L-arabinonate. L-Lyxonate <=> 2-Dehydro-3-deoxy-L-arabinonate + H2O (R12761, EC 4.2.1.176). Catalysed by L-lyxonate dehydratase: AB3G31_19165.
2-Dehydro-3-deoxy-L-arabinonate <=> 2,5-Dioxopentanoate. 2-Dehydro-3-deoxy-L-arabinonate <=> 2,5-Dioxopentanoate + H2O (R02278, EC 4.2.1.43). Catalysed by 2-keto-3-deoxy-L-arabinonate dehydratase: AB3G31_06595, AB3G31_19170.
D-Galacturonate => D-Galactaro-1,5-lactone. D-Galacturonate + NAD+ <=> D-Galactaro-1,5-lactone + NADH + H+ (R10841, EC 1.1.1.203). Catalysed by uronate dehydrogenase: AB3G31_05835.
L-Arabinonate <=> 2-Dehydro-3-deoxy-L-arabinonate. L-Arabinonate <=> 2-Dehydro-3-deoxy-L-arabinonate + H2O (R02522, EC 4.2.1.25). Catalysed by L-arabonate dehydrase: AB3G31_03710, AB3G31_06590.
D-Galactarate <=> 5-Dehydro-4-deoxy-D-glucarate. D-Galactarate <=> 5-Dehydro-4-deoxy-D-glucarate + H2O (R05608, EC 4.2.1.42). Catalysed by galactarate dehydratase: garD (AB3G31_00890).
